Pathway: Pentose phosphate pathway - Rana temporaria (common frog)
KEGG pathway rtem00030
Organism: Rana temporaria (common frog) (Eukaryotes > Animals > Amphibians > Anura)
Derived from the reference map by orthology, which does not show that the pathway is active here.
Class: Metabolism > Carbohydrate metabolism

[Pentose phosphate pathway (Pentose phosphate cycle) (module M00004, complete in this genome)]
(1) beta-D-Glucose 6-phosphate => D-Glucono-1,5-lactone 6-phosphate. beta-D-Glucose 6-phosphate + NADP+ <=> D-Glucono-1,5-lactone 6-phosphate + NADPH + H+ (R02736, EC 1.1.1.363, 1.1.1.49). Catalysed by glucose-6-phosphate 1-dehydrogenase: G6PD (120914228); hexose-6-phosphate dehydrogenase: H6PD (120915432). Alternatively: beta-D-Glucose 6-phosphate + NAD+ <=> D-Glucono-1,5-lactone 6-phosphate + NADH + H+ (R10907, EC 1.1.1.363). Catalysed by glucose-6-phosphate 1-dehydrogenase: G6PD.
(2) D-Glucono-1,5-lactone 6-phosphate => 6-Phospho-D-gluconate. D-Glucono-1,5-lactone 6-phosphate + H2O <=> 6-Phospho-D-gluconate (R02035, EC 3.1.1.31). Catalysed by 6-phosphogluconolactonase: PGLS (120933248); hexose-6-phosphate dehydrogenase: H6PD.
(3) 6-Phospho-D-gluconate => D-Ribulose 5-phosphate. 6-Phospho-D-gluconate + NADP+ <=> D-Ribulose 5-phosphate + CO2 + NADPH + H+ (R01528, EC 1.1.1.44). Catalysed by 6-phosphogluconate dehydrogenase: PGD (120915698). Alternatively: 6-Phospho-D-gluconate + NAD+ <=> D-Ribulose 5-phosphate + CO2 + NADH + H+ (R10221, EC 1.1.1.343). Catalysed by 6-phosphogluconate dehydrogenase: PGD.
(4) D-Ribulose 5-phosphate <=> D-Xylulose 5-phosphate (R01529, EC 5.1.3.1). Catalysed by ribulose-phosphate 3-epimerase: 120928744, RPE (120943860).
(5) From the product of step 3: D-Ribulose 5-phosphate <=> D-Ribose 5-phosphate. D-Ribose 5-phosphate <=> D-Ribulose 5-phosphate (R01056, EC 5.3.1.6). Catalysed by ribose 5-phosphate isomerase A: RPIA (120924481).
(6) D-Ribose 5-phosphate + D-Xylulose 5-phosphate <=> Sedoheptulose 7-phosphate + D-Glyceraldehyde 3-phosphate. Sedoheptulose 7-phosphate + D-Glyceraldehyde 3-phosphate <=> D-Ribose 5-phosphate + D-Xylulose 5-phosphate (R01641, EC 2.2.1.1). Catalysed by transketolase: 120913195, TKT (120945254).
(7) Sedoheptulose 7-phosphate + D-Glyceraldehyde 3-phosphate <=> D-Erythrose 4-phosphate + D-Fructose 6-phosphate (R08575, EC 2.2.1.2). Catalysed by transaldolase: 120915238, TALDO1 (120917377).
(8) D-Erythrose 4-phosphate + D-Xylulose 5-phosphate <=> D-Fructose 6-phosphate + D-Glyceraldehyde 3-phosphate. D-Fructose 6-phosphate + D-Glyceraldehyde 3-phosphate <=> D-Erythrose 4-phosphate + D-Xylulose 5-phosphate (R01067, EC 2.2.1.1). Catalysed by transketolase: 120913195, TKT.
(9) D-Fructose 6-phosphate <=> alpha-D-Glucose 6-phosphate. alpha-D-Glucose 6-phosphate <=> D-Fructose 6-phosphate (R13199, EC 5.3.1.9). Catalysed by glucose-6-phosphate isomerase: GPI (120917856).
(10) alpha-D-Glucose 6-phosphate <=> beta-D-Glucose 6-phosphate (R02739, EC 5.3.1.9). Catalysed by glucose-6-phosphate isomerase: GPI.

[Further reactions]
* D-Fructose 6-phosphate => D-Fructose 1,6-bisphosphate. ATP + D-Fructose 6-phosphate <=> ADP + D-Fructose 1,6-bisphosphate (R00756, EC 2.7.1.11). Catalysed by 6-phosphofructokinase 1: 120929398, PFKP (120940064), PFKL (120943673).
* D-Fructose 1,6-bisphosphate <=> D-Glyceraldehyde 3-phosphate. D-Fructose 1,6-bisphosphate <=> Glycerone phosphate + D-Glyceraldehyde 3-phosphate (R01068, EC 4.1.2.13). Catalysed by fructose-bisphosphate aldolase, class I: 120909255, ALDOC (120927683), ALDOA (120943068).
* D-Ribose 5-phosphate <=> 5-Phospho-alpha-D-ribose 1-diphosphate. ATP + D-Ribose 5-phosphate <=> AMP + 5-Phospho-alpha-D-ribose 1-diphosphate (R01049, EC 2.7.6.1). Catalysed by ribose-phosphate pyrophosphokinase: PRPS1 (120913082), PRPS2 (120926524).
* D-Fructose 1,6-bisphosphate => D-Fructose 6-phosphate. D-Fructose 1,6-bisphosphate + H2O <=> D-Fructose 6-phosphate + Orthophosphate (R00762, EC 3.1.3.11). Catalysed by fructose-1,6-bisphosphatase I: 120941973, 120941989.
* alpha-D-Glucose 6-phosphate <=> beta-D-Fructose 6-phosphate (R02740, EC 5.3.1.9). Catalysed by glucose-6-phosphate isomerase: GPI.
* D-Gluconic acid => 6-Phospho-D-gluconate. ATP + D-Gluconic acid <=> ADP + 6-Phospho-D-gluconate (R01737, EC 2.7.1.12). Catalysed by gluconokinase: IDNK (120942629).
* D-Glycerate => 2-Phospho-D-glycerate. D-Glycerate + ATP <=> 2-Phospho-D-glycerate + ADP (R08572, EC 2.7.1.165). Catalysed by glycerate 2-kinase: GLYCTK (120944930).
* D-Glucono-1,5-lactone => D-Gluconic acid. D-Glucono-1,5-lactone + H2O <=> D-Gluconic acid (R01519, EC 3.1.1.17). Catalysed by gluconolactonase: RGN (120926405).
* D-Ribose <=> D-Ribose 5-phosphate. ATP + D-Ribose <=> ADP + D-Ribose 5-phosphate (R01051, EC 2.7.1.15). Catalysed by ribokinase: RBKS (120938139).
* alpha-D-Ribose 1-phosphate <=> D-Ribose 5-phosphate (R01057, EC 5.4.2.2, 5.4.2.7). Catalysed by phosphoglucomutase: PGM1 (120946068); phosphoglucomutase / phosphopentomutase: PGM2 (120924280).
* Sedoheptulose => Sedoheptulose 7-phosphate. ATP + Sedoheptulose <=> ADP + Sedoheptulose 7-phosphate (R01844, EC 2.7.1.14). Catalysed by sedoheptulokinase: SHPK (120927748).
* 2-Deoxy-D-ribose 1-phosphate <=> 2-Deoxy-D-ribose 5-phosphate (R02749, EC 5.4.2.7). Catalysed by phosphoglucomutase / phosphopentomutase: PGM2.
* 2-Deoxy-D-ribose 5-phosphate <=> D-Glyceraldehyde 3-phosphate. 2-Deoxy-D-ribose 5-phosphate <=> D-Glyceraldehyde 3-phosphate + Acetaldehyde (R01066, EC 4.1.2.4). Catalysed by deoxyribose-phosphate aldolase: DERA (120932795).
* Deoxyribose <=> 2-Deoxy-D-ribose 5-phosphate. 2-Deoxy-D-ribose 5-phosphate + ADP <=> Deoxyribose + ATP (R02750, EC 2.7.1.15). Catalysed by ribokinase: RBKS.

[Modules complete in this genome]
* Pentose phosphate pathway (Pentose phosphate cycle) (M00004)
* PRPP biosynthesis, ribose-5P => PRPP (M00005)
* Pentose phosphate pathway, oxidative phase, glucose-6P => ribulose-5P (M00006)
* Pentose phosphate pathway, non-oxidative phase, fructose-6P => ribose-5P (M00007)
